MapMan bin: Nutrient uptake > transition metal homeostasis > regulation > bHLH-IVc-class transcriptional regulator (PRI1) of transient metal homeostasis
Species: Cucumis sativus
Database: MapMan bin assignment (MapMan store resource 536)
Identifier: 25.4.2.8
Parent bin: Nutrient uptake > transition metal homeostasis > regulation

Genes assigned to this bin (6):
csav3_2g035250, csav3_3g022920, csav3_3g022870, csav3_3g012210, csav3_ung229040, csav3_1g011300
